L-leucine biosynthesis in Cytobacillus kochii

Class: Amino-acid biosynthesis. Proteins placed by automatic annotation (unreviewed entries).

Sub-pathway: L-leucine from 3-methyl-2-oxobutanoate
Step 1 of 4: 2-isopropylmalate synthase (EC 2.3.3.13). Genes: leuA (CKF48_16785, A0A248TKX7)
  3-methyl-2-oxobutanoate + acetyl-CoA + H2O = (2S)-2-isopropylmalate + CoA + H(+) [RHEA:21524]
Step 2 of 4: 3-isopropylmalate dehydratase (EC 4.2.1.33). Genes: leuD (CKF48_16800, A0A248TKP5), leuC (CKF48_16795, A0A248TKR2)
  (2R,3S)-3-isopropylmalate = (2S)-2-isopropylmalate [RHEA:32287]
Step 3 of 4: 3-isopropylmalate dehydrogenase (EC 1.1.1.85). Genes: leuB (CKF48_16790, A0A248TKR9)
  (2R,3S)-3-isopropylmalate + NAD(+) = 4-methyl-2-oxopentanoate + CO2 + NADH [RHEA:32271]
Step 4 of 4: branched-chain-amino-acid transaminase (EC 2.6.1.42). Genes: CKF48_21350 (A0A248TN58)
  L-leucine + 2-oxoglutarate = 4-methyl-2-oxopentanoate + L-glutamate [RHEA:18321]
  L-valine + 2-oxoglutarate = 3-methyl-2-oxobutanoate + L-glutamate [RHEA:24813]
  L-isoleucine + 2-oxoglutarate = (S)-3-methyl-2-oxopentanoate + L-glutamate [RHEA:24801]
